A KEGG organism pathway
Organism: Archaeoglobus profundus (Prokaryotes > Archaea > Methanobacteriota > Archaeoglobus)
The steps and any description are KEGG's general ones. This genome's genes are matched to them by orthology.

Genes
Arcpr_0045: Transcription factor TFIIB cyclin-related protein [K03124]
Arcpr_0058: TATA-box binding family protein [K03120]
Arcpr_1820: Transcription factor TFIIE, alpha subunit [K03136]

The pathway described above: Basal transcription factors - Archaeoglobus profundus
KEGG pathway apo03022
Class: Genetic Information Processing > Transcription
